Heme A biosynthesis in Celeribacter baekdonensis B30

Class: Porphyrin-containing compound metabolism. Proteins placed by automatic annotation (unreviewed entries).

Sub-pathway: heme A from heme O
Step 1 of 1: heme a synthase (EC 1.17.99.9). Genes: ctaA (B30_09463, K2JAX8)
  Fe(II)-heme o + 2 A + H2O = Fe(II)-heme a + 2 AH2 [RHEA:63388]
